A KEGG organism pathway
Organism: Streptomyces griseorubiginosus (Prokaryotes > Bacteria > Actinomycetota > Streptomyces)
Genes are placed on KEGG's reference pathway by orthology. The organism may not use every step.

Reactions:
di-trans,poly-cis-Undecaprenyl diphosphate => di-trans,poly-cis-Undecaprenyl phosphate. di-trans,poly-cis-Undecaprenyl diphosphate + H2O <=> di-trans,poly-cis-Undecaprenyl phosphate + Orthophosphate (R05627, EC 3.6.1.27). Catalysed by undecaprenyl-diphosphatase: uppP_1 (DWG14_07169), uppP_2 (DWG14_07743); undecaprenyl-diphosphatase: bcrC_2 (DWG14_04516).
UDP-N-acetyl-D-glucosamine + di-trans,poly-cis-Undecaprenyl phosphate => N-Acetyl-alpha-D-glucosaminyl-diphospho-ditrans,octacis-undecaprenol. UDP-N-acetyl-D-glucosamine + di-trans,poly-cis-Undecaprenyl phosphate <=> N-Acetyl-alpha-D-glucosaminyl-diphospho-ditrans,octacis-undecaprenol + UMP (R12859, EC 2.7.8.33). Catalysed by UDP-GlcNAc:undecaprenyl-phosphate/decaprenyl-phosphate GlcNAc-1-phosphate transferase: wecA_1 (DWG14_02777), wecA_2 (DWG14_04001).
(GlcNAc)1 (Gro)2 (ManNAc)1 (Rib-ol)1 (*)1 (P)3 (PP-Und)1 + UDP-N-acetyl-D-glucosamine => beta-O-GlcNAcylated WTA. n UDP-N-acetyl-D-glucosamine + G13173 <=> n UDP + beta-O-GlcNAcylated WTA (R12872, EC 2.4.1.355). Catalysed by poly(ribitol-phosphate) beta-N-acetylglucosaminyltransferase: epsJ_4 (DWG14_08205).

The pathway described above: Teichoic acid biosynthesis - Streptomyces griseorubiginosus
KEGG pathway sge00552
Class: Metabolism > Glycan biosynthesis and metabolism
